Organism: Photobacterium aquae. Proteins placed by automatic annotation (unreviewed entries).

Sub-pathway: glycolate from 2-phosphoglycolate
Step 1 of 1: phosphoglycolate phosphatase (EC 3.1.3.18). Genes: ABT56_05415 (A0A0J1H6Z3)
  2-phosphoglycolate + H2O = glycolate + phosphate [RHEA:14369]

Pathway: glycolate biosynthesis (organic acid metabolism) in Photobacterium aquae.
